Rab family mediated signaling pathway
Ictidomys tridecemlineatus, Rat Genome Database Pathway Ontology annotations

Rab family mediated signaling pathways are involved in the regulation of intracellular vesicle trafficking. More than 60 Rab members bind to specific effectors to regulate all aspects of vesicular trafficking - from formation and transport of vesicles, to tethering and fusion with target membranes. Of note is that cytoskeletal rearrangements such as actin remodeling, a process regulated by the Rho family, have a role to play in vesicular trafficking.

Identifier: PW:0000159
Parent terms: is a Ras superfamily mediated signaling pathway
Evidence codes: ISO sequence orthology

Genes annotated directly (28):
- Actr2 (actin related protein 2): ISO PMID:20739464
- Actr3 (actin related protein 3): ISO PMID:20739464
- Arpc1a (actin related protein 2/3 complex subunit 1A): ISO PMID:20739464
- Arpc1b (actin related protein 2/3 complex subunit 1B): ISO PMID:20739464
- Arpc2 (actin related protein 2/3 complex subunit 2): ISO PMID:20739464
- Arpc3 (actin related protein 2/3 complex subunit 3): ISO PMID:20739464
- Arpc4 (actin related protein 2/3 complex subunit 4): ISO PMID:20739464
- Arpc5 (actin related protein 2/3 complex subunit 5): ISO PMID:20739464
- Cfl1 (cofilin 1): ISO PMID:20739464
- Dennd1c (DENN domain containing 1C): ISO PMID:24598362
- Dennd4a (DENN domain containing 4A): ISO PMID:24598362
- Dennd4b (DENN domain containing 4B): ISO PMID:24598362
- Dennd4c (DENN domain containing 4C): ISO PMID:24598362
- Gdi2 (GDP dissociation inhibitor 2): ISO PMID:8188702
- Limk1 (LIM domain kinase 1): ISO PMID:20739464
- Rab10 (RAB10, member RAS oncogene family): ISO PMID:17629673; ISO PMID:24598362
- Rab11a (RAB11A, member RAS oncogene family): ISO PMID:17629673
- Rab13 (RAB13, member RAS oncogene family): ISO PMID:24598362
- Rab14 (RAB14, member RAS oncogene family): ISO PMID:17629673
- Rab2a (RAB2A, member RAS oncogene family): ISO PMID:17629673
- Rab3ip (RAB3A interacting protein): ISO PMID:24598362
- Rab4a (RAB4A, member RAS oncogene family): ISO PMID:17629673
- Rab5a (RAB5A, member RAS oncogene family): ISO PMID:17629673
- Rab8a (RAB8A, member RAS oncogene family): ISO PMID:17629673
- Rab8b (RAB8B, member RAS oncogene family): ISO PMID:18570632
- Ssh1 (slingshot protein phosphatase 1): ISO PMID:20739464
- Tbc1d1 (TBC1 domain family member 1): ISO PMID:24598362
- Tbc1d4 (TBC1 domain family member 4): ISO PMID:17629673
